Viral life cycle - HIV-1 - Sorex araneus (European shrew)
KEGG pathway sara03250
Organism: Sorex araneus (European shrew) (Eukaryotes > Animals > Mammals > Eulipotyphla)
The steps and any description are KEGG's general ones. This genome's genes are matched to them by orthology.
Class: Genetic Information Processing > Information processing in viruses

## Interactions and regulation (reference wiring, genes placed by orthology)
  Key: -> activation, -| inhibition, => induced expression, =| repressed expression, --- binding, -+- dissociation, ..> indirect effect, -/- lost interaction, ... state change.
  HGS --- TSG101
  PPIA/101541112 [PPIA] --- TNPO3
  TNPO3 --- CPSF6/CPSF7
  CPSF6/CPSF7 --- TNPO3
  TNPO3 --- PPIA/101541112 [PPIA]
  RAN/101551011 [RAN] --- XPO1
  AFF4 --- CDK9; CCNT2/CCNT1; ELL group (ELL, ELL2, ELL3, 101540372 [ELL]); MLLT3/MLLT1
  CDK9 phosphorylates NELFA group (NELFA, NELFB, NELFCD, NELFE, 101542465 [COBRA1]) and SUPT4H1/SUPT5H/101549942 [SUPT4H1]

## Genes
  FURIN (101539982): furin [K01349; EC 3.4.21.75]
  CDK9 (101550965): cyclin-dependent kinase 9 [K02211; EC 2.7.11.22, 2.7.11.23]
  101541112: peptidyl-prolyl cis-trans isomerase A [K03767; EC 5.2.1.8]
  PPIA (101559368): peptidyl-prolyl cis-trans isomerase A [K03767; EC 5.2.1.8]
  CCR5 (101553092): C-C chemokine receptor type 5 [K04180]
  CXCR4 (101547089): C-X-C chemokine receptor type 4 [K04189]
  EP300 (101542504): histone acetyltransferase p300 [K04498; EC 2.3.1.48]
  CREBBP (101558222): CREB-binding protein [K04498; EC 2.3.1.48]
  KAT2A (101551119): histone acetyltransferase KAT2A [K06062; EC 2.3.1.48]
  KAT2B (101557948): histone acetyltransferase KAT2B [K06062; EC 2.3.1.48]
  CD4 (101544961): T-cell surface glycoprotein CD4 [K06454]
  101551011: LOW QUALITY PROTEIN: GTP-binding nuclear protein Ran-like [K07936]
  RAN (101555816): GTP-binding nuclear protein Ran [K07936]
  PIN1 (101538832): peptidyl-prolyl cis-trans isomerase NIMA-interacting 1 [K09578; EC 5.2.1.8]
  MAP1A (101540121): microtubule-associated protein 1A [K10429]
  MAP1S (101541732): microtubule-associated protein 1S [K10429]
  MAP1B (101544256): microtubule-associated protein 1B [K10429]
  101539913: uncharacterized protein LOC101539913 [K10648; EC 2.3.2.27]
  SMARCB1 (101558594): SWI/SNF-related matrix-associated actin-dependent regulator of chromatin subfamily B member 1 [K11648]
  RANBP2 (101540874): E3 SUMO-protein ligase RanBP2 [K12172; EC 2.3.2.-]
  HGS (101550550): hepatocyte growth factor-regulated tyrosine kinase substrate [K12182]
  TSG101 (105942973): tumor susceptibility gene 101 protein [K12183]
  CHMP4B (101551132): charged multivesicular body protein 4b [K12194]
  CHMP6 (101547113): charged multivesicular body protein 6 [K12195]
  VPS4A (101543175): vacuolar protein sorting-associated protein 4A [K12196]
  101544665: vacuolar protein sorting-associated protein 4A-like [K12196]
  VPS4B (101548980): vacuolar protein sorting-associated protein 4B [K12196]
  PDCD6IP (101540622): programmed cell death 6-interacting protein [K12200]
  XPO1 (101557251): exportin-1 [K14290]
  101537960: nuclear pore complex protein Nup153 [K14296]
  NUP153 (101557541): nuclear pore complex protein Nup153 [K14296]
  CPSF6 (101542288): cleavage and polyadenylation specificity factor subunit 6/7 [K14398]
  CPSF7 (101551618): cleavage and polyadenylation specificity factor subunit 6/7 [K14398]
  MX1 (101547648): interferon-induced GTP-binding protein Mx1 [K14754]
  MX2 (101547923): interferon-induced GTP-binding protein Mx2 [K14754]
  SUPT4H1 (101537196): transcription elongation factor SPT4 [K15171]
  101549942: transcription elongation factor SPT4-A-like [K15171]
  SUPT5H (101552128): transcription elongation factor SPT5 isoform X1 [K15172]
  NELFA (101558369): negative elongation factor A [K15179]
  101542465: negative elongation factor B-like [K15180]
  NELFB (101555400): negative elongation factor B [K15180]
  NELFCD (101545979): negative elongation factor C/D [K15181]
  NELFE (101542997): negative elongation factor E [K15182]
  ELL (101539887): RNA polymerase II elongation factor ELL [K15183]
  101540372: RNA polymerase II elongation factor ELL2-like [K15183]
  ELL2 (101556090): RNA polymerase II elongation factor ELL2 [K15183]
  ELL3 (101558698): RNA polymerase II elongation factor ELL3 [K15183]
  AFF4 (101556353): AF4/FMR2 family member 4 [K15185]
  MLLT3 (101547458): protein AF-9 [K15187]
  MLLT1 (101554169): protein ENL [K15187]
  CCNT2 (101542969): cyclin-T2 isoform X1 [K15188]
  CCNT1 (101553978): cyclin-T1 [K15188]
  TNPO3 (101541079): transportin-3 isoform X1 [K15436]
  BICD1 (101550773): protein bicaudal D homolog 1 [K18739]
  BICD2 (101556120): protein bicaudal D homolog 2 [K18739]
  101546977: C->U-editing enzyme APOBEC3 [K18750; EC 3.5.4.-]
  SAMHD1 (101550862): deoxynucleoside triphosphate triphosphohydrolase SAMHD1 [K22544; EC 3.1.5.-]
  PSIP1 (101557746): PC4 and SFRS1-interacting protein [K25057]
  SERINC5 (101542516): serine incorporator 5 [K25655]
  SERINC3 (101542412): serine incorporator 3 [K25661]
  FEZ1 (101550578): fasciculation and elongation protein zeta-1-like [K25663]
  MDFIC (101557852): MyoD family inhibitor domain-containing protein [K27688]
